A KEGG organism pathway
Organism: Crotalus tigris (Tiger rattlesnake) (Eukaryotes > Animals > Reptiles > Squamata)
Derived from the reference map by orthology, which does not show that the pathway is active here.

Interactions and regulation (reference wiring, genes placed by orthology)
- Key: -> activation, -| inhibition, => induced expression, =| repressed expression, --- binding, -+- dissociation, ..> indirect effect, -/- lost interaction, ... state change.
- CDC42 -> PARD6G/PARD6A/PARD6B
- PARD6G/PARD6A/PARD6B --- PALS1; PRKCI/PRKCZ
- PRKCI/PRKCZ --- AMOT/AMOTL1/AMOTL2
- PRKCI/PRKCZ -> 120310748 [PARD3]; LLGL2/LLGL1/120301153 [LLGL] (phosphorylation)
- AMOT/AMOTL1/AMOTL2 -| ARHGAP17
- ARHGAP17 -| CDC42; RAC1
- 120310748 [PARD3] -| TIAM1
- TIAM1 -> RAC1
- LLGL2/LLGL1/120301153 [LLGL] --- DLG1; SCRIB
- PALS1 --- MPP4; PATJ; MPDZ
- PATJ --- AMOT/AMOTL1/AMOTL2
- MPDZ --- AMOT/AMOTL1/AMOTL2
- PPP2CB group (PPP2CB, PPP2CA, PPP2R1A, PPP2R2D, PPP2R2B, PPP2R2A, PPP2R2C) -| PRKCI/PRKCZ (dephosphorylation)
- NF2/120309244 [NF2] -| AMOT/AMOTL1/AMOTL2
- CLDN5 group (CLDN5, CLDN10, CLDN12, CLDN7, CLDN11, CLDN23, CLDN4, CLDN3, CLDN25, CLDN2, CLDN20, CLDN18, CLDN15, CLDN19, CLDN14, CLDN8, CLDN1, CLDN16, 120305202 [CLDN], 120309034 [CLDN], 120309035 [CLDN], 120309228 [CLDN], 120314205 [CLDN], 120319184 [CLDN], 120319352 [CLDN], 120319730 [CLDN]) --- CLDN5 group
- CLDN5 group --- TJP3; 120310748 [PARD3]; TJP1
- TJP3 --- PATJ
- TJP1 --- TJAP1
- TJAP1 --- the complex of DLG3 + 120314980 [DLG2]
- TJP1 --- CGN; CGNL1
- CGN -> GATA4
- CGN -| ARHGEF2
- ARHGEF2 -> RHOA/120297613 [RHOA]
- RHOA/120297613 [RHOA] -> GATA4
- GATA4 => CLDN5 group
- CGNL1 -| ARHGEF2
- OCLN/120299511 [OCLN] --- OCLN/120299511 [OCLN]
- OCLN/120299511 [OCLN] --- 120310748 [PARD3]; TJP1
- F11R/JAM2/JAM3 --- F11R/JAM2/JAM3
- F11R/JAM2/JAM3 --- 120310748 [PARD3]; TJP1
- POPDC1 --- POPDC1
- POPDC1 --- TJP1
- NEDD4L ubiquitinates DLG3
- 120297261 [MARVELD3] --- 120297261 [MARVELD3]
- 120297261 [MARVELD3] -| MAP3K1
- MAP3K1 -> MAPK9/MAPK8/120307740 [JNK] (phosphorylation)
- MAPK9/MAPK8/120307740 [JNK] -> JUN (phosphorylation)
- CFTR --- TJP1; NHERF1
- NHERF1 --- EZR/MSN/120311708 [RDX]
- EZR/MSN/120311708 [RDX] --- ACTG1/ACTB/120305545 [ACTB_G1]
- HSPA4 -| TJP1
- the complex of CDK4 + SYMPK --- CDK4
- the complex of CDK4 + SYMPK -> CCND1
- the complex of CDK4 + SYMPK => PCNA
- the complex of CDK4 + SYMPK =| ERBB2; RUNX1
- Calcium cation -> MAP3K5
- MAP3K5 -> MAP2K7
- MAP2K7 -> MAPK9/MAPK8/120307740 [JNK]
- MAPK9/MAPK8/120307740 [JNK] -> SRC
- SRC -> TJP1; OCLN/120299511 [OCLN] (phosphorylation)
- PRKCE -> EZR/MSN/120311708 [RDX] (phosphorylation)
- TJP1 --- CTTN/120296737 [CTTN]; VASP
- CGN --- ARHGEF18
- ARHGEF18 -> RHOA/120297613 [RHOA]
- ARHGEF18 --- PATJ
- RHOA/120297613 [RHOA] -> ROCK1/ROCK2
- ROCK1/ROCK2 -> MYL2
- CTTN/120296737 [CTTN] --- ACTR2 group (ACTR2, ACTR3, ACTR3B, ARPC5L, ARPC5, ARPC4, ARPC3, ARPC1A, ARPC1B, ARPC2); ACTG1/ACTB/120305545 [ACTB_G1]; WHAMM/WAS
- PPP2CB group -| OCLN/120299511 [OCLN] (dephosphorylation)
- the complex of ACTR2 group + ACTG1/ACTB/120305545 [ACTB_G1] + WHAMM/WAS --- ACTR2 group
- 120310748 [PARD3] -> PATJ
- RAB13 -| PRKACB/120309375 [PKA]
- PRKACB/120309375 [PKA] -> VASP (phosphorylation)
- IGSF5 --- IGSF5
- IGSF5 --- MAGI1
- MAGI1 --- SYNPO; ACTN1/ACTN4
- ACTN1/ACTN4 --- MICALL2
- MICALL2 --- RAB8A/RAB8B; RAB13
- PRKCI/PRKCZ --- PARD6G/PARD6A/PARD6B
- PRKCI/PRKCZ -> STK11 (phosphorylation)
- STK11 -> PRKAA2 group (PRKAA2, PRKAA1, PRKAB2, PRKAB1, PRKAG1, PRKAG2, PRKAG3) (phosphorylation)
- STK11 -> ARHGEF18
- PRKAA2 group -> MYL2 (phosphorylation, indirect effect)
- MYL2 -> MYH9 group (MYH9, MYH10, MYH11, MYL9, MYL12B, 120304436 [MYH9s], 120300570 [MYL6], 120300571 [MYL6])
- ACTG1/ACTB/120305545 [ACTB_G1] --- SYNPO; ACTN1/ACTN4
- MARVELD2/OCEL1 --- MARVELD2/OCEL1
- MARVELD2/OCEL1 --- TJP1; TUBA4A group (TUBA4A, 120297008 [TUBA], 120306154 [TUBA], 120306155 [TUBA], 120306157 [TUBA], 120308500 [TUBA], 120308994 [TUBA], 120309009 [TUBA], 120318339 [TUBA], 120318832 [TUBA], 120319063 [TUBA], 120319152 [TUBA])
- TUBA4A group -> CDC42
- CDC42 -> WHAMM/WAS
- WHAMM/WAS --- ACTR2 group; ACTG1/ACTB/120305545 [ACTB_G1]
- ACTR2 group --- ACTG1/ACTB/120305545 [ACTB_G1]
- TJP1 --- TUBA4A group
- F11R --- F11R
- F11R --- AFDN
- AFDN --- TJP1/TJP2; RAP1A
- RAP1A -> ITGB1 (indirect effect)
- TJP1/TJP2 --- RAPGEF2
- RAPGEF2 -> RAP2C
- RAP2C -| RHOA/120297613 [RHOA]
- F11R --- RAPGEF6; TJP1/TJP2
- RAPGEF6 -> RAP1A

Genes
- CDK4 (120309963): cyclin-dependent kinase 4 [K02089; EC 2.7.11.22]
- PPP2R1A (120298685): serine/threonine-protein phosphatase 2A 65 kDa regulatory subunit A alpha isoform [K03456]
- 120310748: partitioning defective protein 3 [K04237]
- PRKACB (120297855): cAMP-dependent protein kinase catalytic subunit beta isoform X1 [K04345; EC 2.7.11.11]
- 120309375: cAMP-dependent protein kinase catalytic subunit alpha-like [K04345; EC 2.7.11.11]
- RAP1A (120316127): Ras-related protein Rap-1A [K04353]
- PPP2R2D (120305493): serine/threonine-protein phosphatase 2A 55 kDa regulatory subunit B delta isoform isoform X1 [K04354]
- PPP2R2B (120311782): serine/threonine-protein phosphatase 2A 55 kDa regulatory subunit B beta isoform isoform X1 [K04354]
- PPP2R2A (120312883): serine/threonine-protein phosphatase 2A 55 kDa regulatory subunit B alpha isoform [K04354]
- PPP2R2C (120316221): protein phosphatase 2, regulatory subunit B, gamma isoform X1 [K04354]
- PPP2CB (120303758): serine/threonine-protein phosphatase 2A catalytic subunit beta isoform [K04382; EC 3.1.3.16]
- PPP2CA (120305511): serine/threonine-protein phosphatase 2A catalytic subunit alpha isoform isoform X1 [K04382; EC 3.1.3.16]
- RAC1 (120315742): ras-related C3 botulinum toxin substrate 1 [K04392]
- CDC42 (120318942): cell division control protein 42 [K04393]
- MAP3K1 (120313485): mitogen-activated protein kinase kinase kinase 1 isoform X1 [K04416; EC 2.7.11.25]
- MAP3K5 (120298923): mitogen-activated protein kinase kinase kinase 5 [K04426; EC 2.7.11.25]
- MAP2K7 (120304578): dual specificity mitogen-activated protein kinase kinase 7 [K04431; EC 2.7.12.2]
- 120307740: mitogen-activated protein kinase 10 isoform X1 [K04440; EC 2.7.11.24]
- MAPK9 (120317739): mitogen-activated protein kinase 9 isoform X1 [K04440; EC 2.7.11.24]
- MAPK8 (120319588): mitogen-activated protein kinase 8 isoform X1 [K04440; EC 2.7.11.24]
- JUN (120297354): transcription factor AP-1 [K04448]
- CCND1 (120316170): G1/S-specific cyclin-D1 isoform X1 [K04503]
- 120297613: transforming protein RhoA-like [K04513]
- RHOA (120303980): transforming protein RhoA [K04513]
- ROCK1 (120301395): rho-associated protein kinase 1 isoform X1 [K04514; EC 2.7.11.39]
- PCNA (120299345): proliferating cell nuclear antigen [K04802]
- CACNA1D (120315892): voltage-dependent L-type calcium channel subunit alpha-1D isoform X1 [K04851]
- CFTR (120308230): cystic fibrosis transmembrane conductance regulator [K05031; EC 5.6.1.6]
- ERBB2 (120315180): receptor tyrosine-protein kinase erbB-2 isoform X1 [K05083; EC 2.7.10.1]
- MAGI1 (120301450): atrophin-1 interacting protein 3 (BAI1-associated protein 1) [K05631]
- 120305545: actin, clone 302-like [K05692]
- ACTG1 (120309394): actin, cytoplasmic 2 [K05692]
- ACTB (120315823): actin, cytoplasmic 1 [K05692]
- ACTN1 (120299300): alpha-actinin-1 isoform X1 [K05699]
- ACTN4 (120317114): alpha-actinin-4 isoform X1 [K05699]
- TJP1 (120306596): tight junction protein ZO-1 isoform X1 [K05701]
- AFDN (120310962): afadin [K05702]
- SRC (120311632): proto-oncogene tyrosine-protein kinase Src isoform X1 [K05704; EC 2.7.10.2]
- ITGB1 (120308266): integrin beta-1 isoform X1 [K05719]
- TIAM1 (120319732): T-lymphoma invasion and metastasis-inducing protein 1 [K05731]
- WAS (120306630): wiskott-Aldrich syndrome protein [K05747]
- ARPC5L (120298866): actin-related protein 2\/3 complex subunit 5-like protein [K05754]
- ARPC5 (120314963): actin-related protein 2\/3 complex subunit 5 [K05754]
- ARPC4 (120313349): actin-related protein 2\/3 complex subunit 4 [K05755]
- ARPC3 (120316728): actin-related protein 2\/3 complex subunit 3 isoform X1 [K05756]
- ARPC1A (120315702): actin-related protein 2\/3 complex subunit 1A [K05757]
- ARPC1B (120315703): actin-related protein 2\/3 complex subunit 1B [K05757]
- ARPC2 (120307914): actin-related protein 2\/3 complex subunit 2 [K05758]
- 120311708: radixin isoform X1 [K05762]
- MSN (120318093): moesin [K05763]
- PRKCI (120305686): protein kinase C iota type isoform X1 [K06069; EC 2.7.11.13]
- CLDN5 (120303159): claudin [K06087]
- 120305202: claudin [K06087]
- CLDN10 (120305594): claudin [K06087]
- CLDN12 (120305631): claudin [K06087]
- CLDN7 (120305704): claudin [K06087]
- CLDN11 (120305721): claudin [K06087]
- CLDN23 (120308743): claudin [K06087]
- 120309034: claudin [K06087]
- 120309035: claudin [K06087]
- 120309228: claudin [K06087]
- CLDN4 (120309229): claudin [K06087]
- CLDN3 (120309233): claudin [K06087]
- CLDN25 (120311248): claudin [K06087]
- CLDN2 (120313249): claudin [K06087]
- 120314205: claudin [K06087]
- CLDN20 (120314784): claudin [K06087]
- CLDN18 (120317458): claudin [K06087]
- CLDN15 (120317468): claudin [K06087]
- CLDN19 (120319110): claudin [K06087]
- 120319184: claudin [K06087]
- CLDN14 (120319280): claudin [K06087]
- 120319352: claudin [K06087]
- 120319730: claudin [K06087]
- CLDN8 (120319735): claudin [K06087]
- CLDN1 (120319825): claudin [K06087]
- CLDN16 (120319831): claudin [K06087]
- OCLN (120297751): occludin [K06088]
- 120299511: occludin [K06088]
- F11R (120315490): junctional adhesion molecule A isoform X1 [K06089]
- PALS1 (120300626): MAGUK p55 subfamily member 5 [K06091]
- PATJ (120306239): InaD-like protein [K06092]
- PARD6G (120299997): partitioning defective protein 6 [K06093]
- PARD6A (120300906): partitioning defective protein 6 [K06093]
- PARD6B (120308784): partitioning defective protein 6 [K06093]
- 120301153: lethal(2) giant larvae protein [K06094]
- LLGL2 (120307794): lethal(2) giant larvae protein [K06094]
- LLGL1 (120319317): lethal(2) giant larvae protein [K06094]
- MPDZ (120313373): multiple PDZ domain protein [K06095]
- TJP3 (120310734): tight junction protein 3 [K06097]
- TJP2 (120314368): tight junction protein 2 [K06098]
- SYMPK (120299858): symplekin [K06100]
- CGN (120317145): cingulin [K06102]
- AMOTL1 (120310563): angiomotin like [K06104]
- AMOTL2 (120315556): angiomotin like [K06104]
- TJAP1 (120307722): tight junction protein 4 [K06105]
- 120296737: hematopoietic lineage cell-specific protein-like isoform X1 [K06106]
- CTTN (120314103): src substrate cortactin isoform X1 [K06106]
- RAB13 (120317192): Ras-related protein Rab-13 [K06109]
- VASP (120316479): vasodilator-stimulated phosphoprotein isoform X1 [K06274]
- JAM2 (120314549): junctional adhesion molecule B isoform X1 [K06735]
- JAM3 (120314867): junctional adhesion molecule 3 [K06785]
- IGSF5 (120319951): junctional adhesion molecule 4 [K06786]
- PRKAA2 (120297379): 5'-AMP-activated protein kinase catalytic subunit alpha-2 [K07198; EC 2.7.11.31]
- PRKAA1 (120302837): 5'-AMP-activated protein kinase catalytic subunit alpha-1 isoform X1 [K07198; EC 2.7.11.31]
- PRKAB2 (120300204): 5'-AMP-activated protein kinase, regulatory beta subunit [K07199]
- PRKAB1 (120303281): 5'-AMP-activated protein kinase, regulatory beta subunit [K07199]
- PRKAG1 (120300562): 5'-AMP-activated protein kinase, regulatory gamma subunit [K07200]
- PRKAG2 (120310216): 5'-AMP-activated protein kinase, regulatory gamma subunit [K07200]
- PRKAG3 (120318340): 5'-AMP-activated protein kinase, regulatory gamma subunit [K07200]
- STK11 (120297051): serine/threonine-protein kinase STK11 [K07298; EC 2.7.11.1]
- 120297008: tubulin alpha-8 chain [K07374]
- 120306154: tubulin alpha-1B chain [K07374]
- 120306155: tubulin alpha-1A chain-like [K07374]
- 120306157: tubulin alpha-1C chain [K07374]
- 120308500: tubulin alpha-3 chain [K07374]
- 120308994: tubulin alpha-3 chain isoform X1 [K07374]
- 120309009: tubulin alpha-3 chain-like [K07374]
- TUBA4A (120318329): tubulin alpha-4A chain [K07374]
- 120318339: tubulin alpha-1D chain [K07374]
- 120318832: tubulin alpha-1C chain-like [K07374]
- 120319063: tubulin alpha-8 chain-like isoform X1 [K07374]
- 120319152: tubulin alpha-8 chain isoform X1 [K07374]
- RAP2C (120313186): Ras-related protein Rap-2C [K07839]
- RAB8A (120305958): ras-related protein Rab-8A [K07901]
- RAB8B (120306569): Ras-related protein Rab-8B [K07902]
- EZR (120314778): ezrin [K08007]
- RAPGEF2 (120306493): Rap guanine nucleotide exchange factor 2 [K08018]
- RAPGEF6 (120299782): Rap guanine nucleotide exchange factor 6 [K08020]
- RUNX1 (120296644): runt-related transcription factor 1 isoform X1 [K08367]
- GATA4 (120318437): transcription factor GATA-4 [K09183]
- HSPA4 (120311579): heat shock 70kDa protein 4 [K09489]
- MYL2 (120316716): myosin regulatory light chain 2, ventricular/cardiac muscle isoform [K10351]
- 120304436: myosin-10-like isoform X1 [K10352]
- MYH9 (120312403): myosin-9 [K10352]
- MYH10 (120313321): myosin-10 isoform X1 [K10352]
- MYH11 (120319278): myosin-11 isoform X1 [K10352]
- 120314980: discs large protein 2 [K12075]
- DLG1 (120307170): disks large protein 1 [K12076]
- 120300570: myosin light polypeptide 6-like [K12751]
- 120300571: myosin light polypeptide 6 isoform X1 [K12751]
- MYL9 (120299172): myosin regulatory light polypeptide 9 [K12755]
- MYL12B (120311480): myosin regulatory light chain 12B isoform X1 [K12757]
- ARHGEF2 (120314896): Rho guanine nucleotide exchange factor 2 [K12791]
- NEDD4L (120314694): E3 ubiquitin-protein ligase NEDD4-like isoform X1 [K13305; EC 2.3.2.26]
- NHERF1 (120307757): sodium/hydrogen exchange regulatory cofactor NHE-RF1 [K13365]
- SCRIB (120317777): protein scribble [K16175]
- NF2 (120303211): merlin isoform X1 [K16684]
- 120309244: merlin-like isoform X1 [K16684]
- AMOT (120317647): angiomotin [K16819]
- ACTR2 (120307853): actin-related protein 2 [K17260]
- MARVELD2 (120297749): MARVEL domain-containing protein 2 [K17291]
- OCEL1 (120299494): MARVEL domain-containing protein 2 [K17291]
- ROCK2 (120302849): rho-associated protein kinase 2 isoform X1 [K17388; EC 2.7.11.39]
- PRKCE (120309857): protein kinase C epsilon type isoform X1 [K18050; EC 2.7.11.13]
- ACTR3 (120301250): actin-related protein 3 [K18584]
- ACTR3B (120310332): actin-related protein 3B isoform X1 [K18584]
- PRKCZ (120318944): protein kinase C zeta type isoform X1 [K18952; EC 2.7.11.13]
- WHAMM (120315134): WASP homolog-associated protein with actin, membranes and microtubules [K20479]
- ARHGAP17 (120310833): Rho GTPase-activating protein 17 [K20638]
- ARHGEF18 (120305988): A-kinase anchor protein 18 [K21066]
- MICALL2 (120310426): MICAL-like protein 2 [K21068]
- DLG3 (120313204): discs large protein 3 [K21098]
- 120297261: MARVEL domain-containing protein 3 [K21099]
- POPDC1 (120311512): blood vessel epicardial substance isoform X1 [K21108]
- MPP4 (120312960): MAGUK p55 subfamily member 4 [K21109]
- CGNL1 (120306550): cingulin-like protein 1 [K21110]
- SYNPO (120306883): synaptopodin [K21112]

This pathway is Tight junction - Crotalus tigris (Tiger rattlesnake).
KEGG pathway ctig04530
Class: Cellular Processes > Cellular community - eukaryotes

Tight junctions (TJs) are essential for establishing a selectively permeable barrier to diffusion through the paracellular space between neighboring cells. TJs are composed of at least three types of transmembrane protein -occludin, claudin and junctional adhesion molecules (JAMs)- and a cytoplasmic 'plaque' consisting of many different proteins that form large complexes. These are proposed to be involved in junction assembly, barrier regulation, cell polarity, gene transcription, and other pathways.
